Organism: Drepanopeziza brunnea f. sp. 'multigermtubi' MB_m1. Proteins placed by automatic annotation (unreviewed entries).

Sub-pathway: sulfite from sulfate
Step 1 of 3: sulfate adenylyltransferase (EC 2.7.7.4); adenylyl-sulfate kinase (EC 2.7.1.25). Genes: MET3 (MBM_00586, K1XLN2)
  sulfate + ATP + H(+) = adenosine 5'-phosphosulfate + diphosphate [RHEA:18133]
  adenosine 5'-phosphosulfate + ATP = 3'-phosphoadenylyl sulfate + ADP + H(+) [RHEA:24152]

Pathway: hydrogen sulfide biosynthesis (sulfur metabolism) in Drepanopeziza brunnea f. sp. 'multigermtubi' MB_m1.
